One subsystem of AGORA2 Blautia luti ERR1022471, a genome-scale metabolic model of Blautia luti ERR1022471, version 2.01: 3 reactions and 7 genes.

1. AMP,sulfite:(FAD) oxidoreductase, EC 1.8.99.2
   AMP + Flavin adenine dinucleotide oxidized + 2 proton + Sulfite ⇌ 5-adenylyl sulfate(2-) + Flavin adenine dinucleotide reduced  (cytosol)
   Genes: ERR1022471.contigs.RAST.CDS.2554 and ERR1022471.contigs.RAST.CDS.2553

2. Sulfate adenyltransferase, EC 2.7.7.4
   ATP + GTP + Water + sulfate → 5-adenylyl sulfate(2-) + GDP + hydrogenphosphate + Diphosphate  (cytosol)
   Genes: ERR1022471.contigs.RAST.CDS.2552 and ERR1022471.contigs.RAST.CDS.2551

3. Thioredoxin reductase (EC 1.8.1.9)
   proton + Nicotinamide adenine dinucleotide phosphate - reduced + Oxidized thioredoxin ⇌ Nicotinamide adenine dinucleotide phosphate + Reduced thioredoxin  (cytosol)
   Genes: ERR1022471.contigs.RAST.CDS.2323 or ERR1022471.contigs.RAST.CDS.1823 or ERR1022471.contigs.RAST.CDS.531

Genes: ERR1022471.contigs.RAST.CDS.2554, ERR1022471.contigs.RAST.CDS.2553, ERR1022471.contigs.RAST.CDS.2552, ERR1022471.contigs.RAST.CDS.2551, ERR1022471.contigs.RAST.CDS.2323, ERR1022471.contigs.RAST.CDS.1823, ERR1022471.contigs.RAST.CDS.531

Subsystem: Sulfur metabolism